Pathway: Glycolysis / Gluconeogenesis - Kovacikia minuta
KEGG pathway kov00010
Organism: Kovacikia minuta (Prokaryotes > Bacteria > Cyanobacteriota > Kovacikia)
Derived from the reference map by orthology, which does not show that the pathway is active here.
Class: Metabolism > Carbohydrate metabolism

## Glycolysis (Embden-Meyerhof pathway), glucose => pyruvate (module M00001, complete in this genome)
1. alpha-D-Glucose => alpha-D-Glucose 6-phosphate. ATP + alpha-D-Glucose <=> ADP + alpha-D-Glucose 6-phosphate (R01786, EC 2.7.1.2). Catalysed by glucokinase: K9N68_21125; glucokinase: K9N68_30805. Alternatively: Polyphosphate + alpha-D-Glucose <=> Polyphosphate + alpha-D-Glucose 6-phosphate (R02189, EC 2.7.1.63). Catalysed by polyphosphate glucokinase: K9N68_01985.
2. alpha-D-Glucose 6-phosphate <=> D-Fructose 6-phosphate (R13199, EC 5.3.1.9). Catalysed by glucose-6-phosphate isomerase: K9N68_21120.
3. D-Fructose 6-phosphate => D-Fructose 1,6-bisphosphate. ATP + D-Fructose 6-phosphate <=> ADP + D-Fructose 1,6-bisphosphate (R00756, EC 2.7.1.11). Catalysed by ATP-dependent phosphofructokinase / diphosphate-dependent phosphofructokinase: K9N68_32790.
4. D-Fructose 1,6-bisphosphate <=> Glycerone phosphate + D-Glyceraldehyde 3-phosphate (R01068, EC 4.1.2.13). Catalysed by fructose-bisphosphate aldolase, class I: K9N68_34865; fructose-bisphosphate aldolase, class II: fba (K9N68_11010); fructose-bisphosphate aldolase, class I: K9N68_30630.
5. Glycerone phosphate <=> D-Glyceraldehyde 3-phosphate. D-Glyceraldehyde 3-phosphate <=> Glycerone phosphate (R01015, EC 5.3.1.1). Catalysed by triosephosphate isomerase (TIM): tpiA (K9N68_31190).
6. D-Glyceraldehyde 3-phosphate <=> 3-Phospho-D-glyceroyl phosphate. D-Glyceraldehyde 3-phosphate + Orthophosphate + NAD+ <=> 3-Phospho-D-glyceroyl phosphate + NADH + H+ (R01061, EC 1.2.1.12, 1.2.1.59). Catalysed by glyceraldehyde 3-phosphate dehydrogenase (phosphorylating): gap (K9N68_21110); glyceraldehyde-3-phosphate dehydrogenase (NAD(P)+) (phosphorylating): K9N68_28790. Alternatively: D-Glyceraldehyde 3-phosphate + Orthophosphate + NADP+ <=> 3-Phospho-D-glyceroyl phosphate + NADPH + H+ (R01063, EC 1.2.1.59). Catalysed by glyceraldehyde-3-phosphate dehydrogenase (NAD(P)+) (phosphorylating): K9N68_28790.
7. 3-Phospho-D-glyceroyl phosphate <=> 3-Phospho-D-glycerate. ATP + 3-Phospho-D-glycerate <=> ADP + 3-Phospho-D-glyceroyl phosphate (R01512, EC 2.7.2.3). Catalysed by phosphoglycerate kinase: K9N68_22395.
8. 3-Phospho-D-glycerate <=> 2-Phospho-D-glycerate. 2-Phospho-D-glycerate <=> 3-Phospho-D-glycerate (R01518, EC 5.4.2.11, 5.4.2.12). Catalysed by 2,3-bisphosphoglycerate-dependent phosphoglycerate mutase: K9N68_21130; 2,3-bisphosphoglycerate-independent phosphoglycerate mutase: gpmI (K9N68_12500).
9. 2-Phospho-D-glycerate <=> Phosphoenolpyruvate. 2-Phospho-D-glycerate <=> Phosphoenolpyruvate + H2O (R00658, EC 4.2.1.11). Catalysed by enolase 1/2/3: eno (K9N68_21115).
10. Phosphoenolpyruvate => Pyruvate. ATP + Pyruvate <=> ADP + Phosphoenolpyruvate (R00200, EC 2.7.1.40). Catalysed by pyruvate kinase: pyk (K9N68_21135), pyk (K9N68_23220).

## Further reactions
D-Fructose 1,6-bisphosphate => D-Fructose 6-phosphate. D-Fructose 1,6-bisphosphate + H2O <=> D-Fructose 6-phosphate + Orthophosphate (R00762, EC 3.1.3.11). Catalysed by fructose-1,6-bisphosphatase I: fbp (K9N68_18725); fructose-1,6-bisphosphatase II / sedoheptulose-1,7-bisphosphatase: glpX (K9N68_22355).
Pyruvate + Thiamin diphosphate => 2-(alpha-Hydroxyethyl)thiamine diphosphate. Pyruvate + Thiamin diphosphate <=> 2-(alpha-Hydroxyethyl)thiamine diphosphate + CO2 (R00014, EC 1.2.4.1). Catalysed by pyruvate dehydrogenase E1 component subunit alpha: pdhA (K9N68_03135); pyruvate dehydrogenase E1 component subunit beta: K9N68_16100.
2-(alpha-Hydroxyethyl)thiamine diphosphate + Enzyme N6-(lipoyl)lysine <=> [Dihydrolipoyllysine-residue acetyltransferase] S-acetyldihydrolipoyllysine + Thiamin diphosphate (R03270, EC 1.2.4.1). Catalysed by pyruvate dehydrogenase E1 component subunit alpha: pdhA; pyruvate dehydrogenase E1 component subunit beta: K9N68_16100.
beta-D-Glucose => beta-D-Glucose 6-phosphate. ATP + beta-D-Glucose <=> ADP + beta-D-Glucose 6-phosphate (R01600, EC 2.7.1.2). Catalysed by glucokinase: K9N68_21125; glucokinase: K9N68_30805.
beta-D-Glucose => beta-D-Glucose 6-phosphate. Polyphosphate + beta-D-Glucose <=> Polyphosphate + beta-D-Glucose 6-phosphate (R02187, EC 2.7.1.63). Catalysed by polyphosphate glucokinase: K9N68_01985.
alpha-D-Glucose 6-phosphate <=> beta-D-Glucose 6-phosphate (R02739, EC 5.3.1.9). Catalysed by glucose-6-phosphate isomerase: K9N68_21120.
alpha-D-Glucose 6-phosphate <=> beta-D-Fructose 6-phosphate (R02740, EC 5.3.1.9). Catalysed by glucose-6-phosphate isomerase: K9N68_21120.
D-Fructose 6-phosphate <=> D-Fructose 1,6-bisphosphate. Diphosphate + D-Fructose 6-phosphate <=> Orthophosphate + D-Fructose 1,6-bisphosphate (R00764, EC 2.7.1.90). Catalysed by ATP-dependent phosphofructokinase / diphosphate-dependent phosphofructokinase: K9N68_32790.
Acetate => Acetyl-CoA. ATP + Acetate + CoA <=> AMP + Diphosphate + Acetyl-CoA (R00235, EC 6.2.1.1). Catalysed by acetyl-CoA synthetase: acs (K9N68_19240).
Ethanol <=> Acetaldehyde. Ethanol + NADP+ <=> Acetaldehyde + NADPH + H+ (R00746, EC 1.1.1.2). Catalysed by alcohol dehydrogenase (NADP+): K9N68_35650.
Ethanol <=> Acetaldehyde. Ethanol + NAD+ <=> Acetaldehyde + NADH + H+ (R00754, EC 1.1.1.1). Catalysed by S-(hydroxymethyl)glutathione dehydrogenase / alcohol dehydrogenase: K9N68_17525; alcohol dehydrogenase, propanol-preferring: K9N68_06060.
D-Glucose 1-phosphate <=> alpha-D-Glucose 6-phosphate (R00959, EC 5.4.2.2). Catalysed by phosphoglucomutase: K9N68_09955, pgm (K9N68_12615).
D-Glucose => alpha-D-Glucose 6-phosphate. Protein N(pi)-phospho-L-histidine + D-Glucose <=> Protein histidine + alpha-D-Glucose 6-phosphate (R02738, EC 2.7.1.199). Catalysed by glucose PTS system EIICB or EIICBA component: ptsG (K9N68_05320).

## Modules complete in this genome
Glycolysis, core module involving three-carbon compounds (M00002)
Glycolysis (Embden-Meyerhof pathway), glucose => pyruvate (M00001)
